Aromatic Compound degradation in Nonlabens spongiae JCM 13191
Subsystem of EMBL GEMs Nonlabens spongiae JCM 13191, a genome-scale metabolic model of Nonlabens spongiae JCM 13191. It holds 8 reactions and 3 genes.
The model file names no subsystems; reactions are grouped by the subsystem or pathway that their identifiers have in BiGG, VMH, KEGG or MetaCyc, so a group may be only a fragment of its pathway.

1. 3-hydroxypimeloyl-CoA dehydrogenase (3HOPCD), EC 1.1.1.35
   NAD+ + 3-Hydroxypimelyl-CoA ⇌ H+ + NADH + 3-Oxopimeloyl-CoA  (cytosol)
   Genes: WP_085766143.1

2. Oxopimelylcoa:glutarylcoa acyltransferase (OGCOAAT), EC 2.3.1.16
   CoA + 3-Oxopimeloyl-CoA ⇌ Acetyl-CoA + 5 H+ + Glutaryl-CoA  (cytosol)
   Genes: WP_085765967.1

3. 6-oxo-cyclohex-1-ene-carbonyl-CoA hydrolase (OCHCCH), EC 3.7.1.21
   3-Hydroxypimelyl-CoA → 4 H+ + 2 H2O + 6-oxocyclohex-1-ene-1-carboxyl-CoA  (cytosol)

4. 6-hydroxycyclohex-1-ene-1-carbonyl CoA dehydrogenase (HOCCD), EC 1.1.1.368
   NAD+ + 6-Hydroxycyclohex-1-ene-1-carboxyl-CoA ⇌ 5 H+ + NADH + 6-oxocyclohex-1-ene-1-carboxyl-CoA  (cytosol)

5. Succinyl:benzoate CoA transferase (SUCBZT1)
   4 H+ + Succinyl-CoA + Benzoate ⇌ Succinate + Benzoyl-CoA  (cytosol)
   Genes: WP_085766494.1

6. BenzoylCoA reductase (Ech associated, periplasm) 6 protons (BCR6pp)
   6 H+ [periplasm] + Benzoyl-CoA [cytosol] + Ferredoxin (reduced form 4:2) [cytosol] ⇌ 4 H+ [cytosol] + Cyclohexa-1,5-dienecarbonyl-CoA [cytosol] + Ferredoxin (oxidized form 4:2) [cytosol]

7. Cyclohexa-1,5-dienecarbonyl-CoA hydro-lyase (CHDCCH), EC 4.2.1.100
   H2O + Cyclohexa-1,5-dienecarbonyl-CoA ⇌ 6-Hydroxycyclohex-1-ene-1-carboxyl-CoA  (cytosol)

8. Succinyl:4-hydroxybenzoate CoA transferase (SUCBZT2)
   4-Hydroxybenzoate + Succinyl-CoA ⇌ Succinate + 4 hydroxybenoyl CoA  (cytosol)
   Genes: WP_085766494.1